Pathway: RNA degradation - Henckelia pumila
KEGG pathway hpum03018
Organism: Henckelia pumila (Eukaryotes > Plants > Eudicots > African violet family)
The steps and any description are KEGG's general ones. This genome's genes are matched to them by orthology.
Only part of this genome's gene assignments is listed here.
Class: Genetic Information Processing > Folding, sorting and degradation

The correct processing, quality control and turnover of cellular RNA molecules are critical to many aspects in the expression of genetic information. In eukaryotes, two major pathways of mRNA decay exist and both pathways are initiated by poly(A) shortening of the mRNA. In the 5' to 3' pathway, this is followed by decapping which then permits the 5' to 3' exonucleolytic degradation of transcripts. In the 3' to 5' pathway, the exosome, a large multisubunit complex, plays a key role. The exosome exists in archaeal cells, too. In bacteria, endoribonuclease E, a key enzyme involved in RNA decay and processing, organizes a protein complex called degradosome. RNase E or R interacts with the phosphate-dependent exoribonuclease polynucleotide phosphorylase, DEAD-box helicases, and additional factors in the RNA-degrading complex.

Genes
140882073: poly(A)-specific ribonuclease [K01148; EC 3.1.13.4]
140892287: enolase [K01689; EC 4.2.1.11]
140881001: exosome complex component RRP45 [K03678]
140882646: exosome complex component RRP4 [K03679]
140880499: molecular chaperone DnaK [K04043]
140863160: chaperonin 60 subunit alpha 2, chloroplastic-like [K04077; EC 5.6.1.7]
140863334: exosome complex component CSL4 [K07573]
140891156: exosome complex component RRP41 [K11600]
140887321: CCR4-NOT transcription complex subunit 3 [K12580]
140886585: exosome complex exonuclease DIS3/RRP44 [K12585; EC 3.1.13.-]
140881261: exosome complex component RRP43 [K12586]
140891365: exosome complex component MTR3 [K12587]
140870957: exosome complex component RRP46 [K12590]
140874616: M-phase phosphoprotein 6, animal type [K12593]
140886515: antiviral helicase SKI2 [K12599; EC 5.6.2.6]
140891614: WD repeat-containing protein 61 [K12602]
140886533: CCR4-NOT transcription complex subunit 6 [K12603; EC 3.1.13.4]
140884519: CCR4-NOT transcription complex subunit 1 [K12604]
140873017: CCR4-NOT transcription complex subunit 10 [K12607]
140880387: mRNA-decapping enzyme 1B [K12611; EC 3.-.-.-]
140871852: mRNA-decapping enzyme subunit 2 [K12613; EC 3.6.1.62]
140867386: enhancer of mRNA-decapping protein 4 [K12616]
140884619: 5'-3' exoribonuclease 2 [K12619; EC 3.1.13.-]
140865401: U6 snRNA-associated Sm-like protein LSm1 [K12620]
140866829: sm-like protein LSM3A [K12622]
140864970: sm-like protein LSM5 [K12624]
140866552: U6 snRNA-associated Sm-like protein LSm6 [K12625]
140891698: U6 snRNA-associated Sm-like protein LSm7 [K12626]
140890505: U6 snRNA-associated Sm-like protein LSm8 [K12627]
140880193: polyadenylate-binding protein 2-like isoform X1 [K13126]
140864364: DExH-box ATP-dependent RNA helicase DExH3 isoform X1 [K14442; EC 5.6.2.6]
140887233: DExH-box ATP-dependent RNA helicase DExH1 isoform X1 [K14442; EC 5.6.2.6]
